9823 (GEMsforTrophicLevels): Fatty acid oxidation (part 3 of 3)
Organism: Sus scrofa
508 reactions and 65 genes.

reaction | equation | compartment | EC | gene rule | PMID
RE3171R | H+ + NADPH + 3-oxo-docosa-10,13,16,19-all-cis-tetraenoyl-CoA ⇌ NADP+ + 3(S)-hydroxy-docosa-10,13,16,19-all-cis-tetraenoyl-CoA | endoplasmic reticulum | 6.2.1.3 | ELOVL1 | 10970790
RE3172R | 3(S)-hydroxy-docosa-10,13,16,19-all-cis-tetraenoyl-CoA ⇌ H2O + trans,cis,cis,cis,cis-2,10,13,16,19-docosapentaenoyl-CoA | endoplasmic reticulum | - | ELOVL1 | 10970790
RE3169R | H+ + NADPH + trans,cis,cis,cis,cis-2,10,13,16,19-docosapentaenoyl-CoA ⇌ 10,13,16,19-docosatetraenoyl-CoA + NADP+ | endoplasmic reticulum | 1.1.1.35 | ELOVL1 | 10970790
RE3174R | 10,13,16,19-docosatetraenoyl-CoA + H+ + malonyl-CoA → CO2 + CoA + 3-oxo-tetracosa-12,15,18,21-all-cis-tetraenoyl-CoA | endoplasmic reticulum | - | ELOVL2 or ELOVL5 or ELOVL1 or ELOVL6 | 10970790
RE3175R | H+ + NADPH + 3-oxo-tetracosa-12,15,18,21-all-cis-tetraenoyl-CoA ⇌ NADP+ + 3(S)-hydroxy-tetracosa-12,15,18,21-all-cis-tetraenoyl-CoA | endoplasmic reticulum | - | ELOVL1 | 10970790
RE3154R: RE3154 | H+ + NADPH + 3-oxo-tetracosa-9,12,15,18-all-cis-tetraenoyl-CoA ⇌ NADP+ + 3(S)-hydroxy-tetracosa-12,15,18,21-all-cis-tetraenoyl-CoA | endoplasmic reticulum | 6.2.1.3 | ELOVL1 | 10970790
RE3155R: RE3155 | 3(S)-hydroxy-tetracosa-12,15,18,21-all-cis-tetraenoyl-CoA ⇌ H2O + 2-trans-9,12,15,18-all-cis-tetracosapentaenoyl-CoA | endoplasmic reticulum | - | ELOVL1 | 10970790
RE3150R: RE3150 | H+ + NADPH + 2-trans-9,12,15,18-all-cis-tetracosapentaenoyl-CoA ⇌ NADP+ + Tetracosa-9,12,15,18-All-Cis-Tetraenoyl Coenzyme A | endoplasmic reticulum | - | ELOVL1 | 10970790
RE3176R: RE3176 | 3(S)-hydroxy-tetracosa-12,15,18,21-all-cis-tetraenoyl-CoA ⇌ H2O + trans,cis,cis,cis,cis-2,12,15,18,21-tetracosapentaenoyl-CoA | endoplasmic reticulum | - | ELOVL1 | 10970790
RE3173R: RE3173 | H+ + NADPH + trans,cis,cis,cis,cis-2,12,15,18,21-tetracosapentaenoyl-CoA ⇌ 12,15,18,21-tetracosatetraenoyl-CoA + NADP+ | endoplasmic reticulum | - | ELOVL1 | 10970790
RE3120R | (5Z,8Z,11Z,14Z,17Z)-eicosapentaenoyl-CoA + H+ + malonyl-CoA → CO2 + CoA + 3-oxo-docosa-7,10,13,16,19-all-cis-pentaenoyl-CoA | endoplasmic reticulum | 1.2.1.48 | ELOVL2 or ELOVL5 or ELOVL1 or ELOVL6 | 10970790
RE3121R | H+ + NADPH + 3-oxo-docosa-7,10,13,16,19-all-cis-pentaenoyl-CoA ⇌ NADP+ + 3(S)-hydroxy-docosa-7,10,13,16,19-all-cis-pentaenoyl-CoA | endoplasmic reticulum | 6.2.1.24 | ELOVL1 | 10970790
RE3122R | 3(S)-hydroxy-docosa-7,10,13,16,19-all-cis-pentaenoyl-CoA ⇌ H2O + 2-trans-7,10,13,16,19-all-cis-docosahexaenoyl-CoA | endoplasmic reticulum | 1.2.1.48 | ELOVL1 | 10970790
RE3119R | H+ + NADPH + 2-trans-7,10,13,16,19-all-cis-docosahexaenoyl-CoA ⇌ (7Z,10Z,13Z,16Z,19Z)-docosapentaenoyl-CoA + NADP+ | endoplasmic reticulum | 1.14.11.18 | ELOVL1 | 10970790
RE3124R | (7Z,10Z,13Z,16Z,19Z)-docosapentaenoyl-CoA + H+ + malonyl-CoA → CO2 + CoA + 3-oxo-all-cis-6,9,12,15,18-tetracosapentaenoyl-CoA | endoplasmic reticulum | 1.1.1.35 | ELOVL2 or ELOVL5 or ELOVL1 or ELOVL6 | 10970790
RE3125R | H+ + NADPH + 3-oxo-all-cis-6,9,12,15,18-tetracosapentaenoyl-CoA ⇌ NADP+ + 3(S)-hydroxy-tetracosa-9,12,15,18,21-all-cis-pentaenoyl-CoA | endoplasmic reticulum | 1.3.3.6 | ELOVL1 | 10970790
RE3126R | 3(S)-hydroxy-tetracosa-9,12,15,18,21-all-cis-pentaenoyl-CoA ⇌ H2O + 2-trans-9,12,15,18,21-all-cis-tetracosahexaenoyl-CoA | endoplasmic reticulum | 4.2.1.17 | ELOVL1 | 10970790
RE3123R | H+ + NADPH + 2-trans-9,12,15,18,21-all-cis-tetracosahexaenoyl-CoA ⇌ NADP+ + Tetracosa-9,12,15,18,21-All-Cis-Pentaenoyl Coenzyme A | endoplasmic reticulum | - | ELOVL1 | 10970790
RE3147C | (4Z,7Z,10Z,13Z,16Z,19Z)-docosahexaenoyl-CoA + 3 H+ + NADPH ⇌ (7Z,10Z,13Z,16Z)-docosatetraenoyl-CoA + NADP+ | cytosol | - | - | 10970790
RE3148C | (7Z,10Z,13Z,16Z)-docosatetraenoyl-CoA + malonyl-CoA → 3-oxo-tetracosa-9,12,15,18,21-all-cis-pentaenoyl-CoA + CO2 + CoA + H+ | cytosol | - | ELOVL2 or ELOVL5 or ELOVL4 or ELOVL6 | 10970790
RE3147R | (4Z,7Z,10Z,13Z,16Z,19Z)-docosahexaenoyl-CoA + 3 H+ + NADPH ⇌ (7Z,10Z,13Z,16Z)-docosatetraenoyl-CoA + NADP+ | endoplasmic reticulum | - | ELOVL1 | 10970790
RE3148R | (7Z,10Z,13Z,16Z)-docosatetraenoyl-CoA + malonyl-CoA → CO2 + CoA + H+ + 3-oxo-all-cis-6,9,12,15,18-tetracosapentaenoyl-CoA | endoplasmic reticulum | 1.1.1.50 | ELOVL2 or ELOVL5 or ELOVL1 or ELOVL6 | 10970790
RE3150C: RE3150 | 2-trans-9,12,15,18-all-cis-tetracosapentaenoyl-CoA + H+ + NADPH ⇌ NADP+ + Tetracosa-9,12,15,18-All-Cis-Tetraenoyl Coenzyme A | cytosol | - | - | 10970790
RE3151R | arachidonyl-CoA + H+ + malonyl-CoA → CO2 + CoA + 3-oxo-docosa-7,10,13,16-all-cis-tetraenoyl-CoA | endoplasmic reticulum | 1.1.1.145 | ELOVL2 or ELOVL5 or ELOVL1 or ELOVL6 | 10970790
RE3152R | H+ + NADPH + 3-oxo-docosa-7,10,13,16-all-cis-tetraenoyl-CoA ⇌ NADP+ + 3(S)-hydroxy-docosa-7,10,13,16-all-cis-tetraenoyl-CoA | endoplasmic reticulum | - | ELOVL1 | 10970790
RE3153R | 3(S)-hydroxy-docosa-7,10,13,16-all-cis-tetraenoyl-CoA ⇌ H2O + (2E,7Z,10Z,13Z,16Z)-docosapentaenoyl-CoA | endoplasmic reticulum | - | ELOVL1 | 10970790
RE3161R | H+ + linoleoyl-CoA + malonyl-CoA → CO2 + CoA + 3-oxoeicosa-cis,cis-11,14-dienoyl-CoA | endoplasmic reticulum | - | ELOVL2 or ELOVL5 or ELOVL1 or ELOVL6 | 10970790
RE3162R | H+ + NADPH + 3-oxoeicosa-cis,cis-11,14-dienoyl-CoA ⇌ NADP+ + (3S)-hydroxy-eicosa-cis,cis-11,14-dienoyl-CoA | endoplasmic reticulum | - | ELOVL1 | 10970790
RE3163R | (3S)-hydroxy-eicosa-cis,cis-11,14-dienoyl-CoA ⇌ H2O + trans,cis,cis-2,11,14-eicosatrienoyl-CoA | endoplasmic reticulum | - | ELOVL1 | 10970790
RE3164R | H+ + NADPH + trans,cis,cis-2,11,14-eicosatrienoyl-CoA ⇌ (11Z,14Z)-eicosadienoyl-CoA + NADP+ | endoplasmic reticulum | - | ELOVL1 | 10970790
RE3248M: Enoyl Coenzyme A Hydratase | 3alpha,7alpha,12alpha-trihydroxy-5beta-cholest-24-enoyl-CoA + H2O ⇌ 24(R),25(R)-Varanoyl Coenzyme A | mitochondria | 4.2.1.17 | HADHB or HADHA or ECHS1 or EHHADH | 10709654
RE3250M: 3-Hydroxyacyl Coenzyme A Dehydrogenase | NAD+ + 24(R),25(R)-Varanoyl Coenzyme A ⇌ H+ + NADH + 24-Oxo-25(R)-Trihydroxycoprostanoyl Coenzyme A | mitochondria | 1.1.1.35 | HADH or HSD17B10 or HSD17B4 or EHHADH | 10709654
RE3248X: Enoyl Coenzyme A Hydratase | 3alpha,7alpha,12alpha-trihydroxy-5beta-cholest-24-enoyl-CoA + H2O ⇌ 24(R),25(R)-Varanoyl Coenzyme A | peroxisome | 4.2.1.17 | EHHADH | 10709654
RE3250X: 3-Hydroxyacyl Coenzyme A Dehydrogenase | NAD+ + 24(R),25(R)-Varanoyl Coenzyme A ⇌ H+ + NADH + 24-Oxo-25(R)-Trihydroxycoprostanoyl Coenzyme A | peroxisome | 1.1.1.35 | HSD17B4 or EHHADH | 10709654
RE3250C: 3-Hydroxyacyl Coenzyme A Dehydrogenase | NAD+ + 24(R),25(R)-Varanoyl Coenzyme A ⇌ H+ + NADH + 24-Oxo-25(R)-Trihydroxycoprostanoyl Coenzyme A | cytosol | 1.1.1.35 | - | 10709654
RE3624X: Acyl Coenzyme A Oxidase | O2 + Cis-6-Dodecenoyl Coenzyme A → H2O2 + trans,cis-lauro-2,6-dienoyl-CoA | peroxisome | 1.3.3.6 | ACOX3 or ACOX2 or ACOX1 | 11356164, 7775433
RE3627C: 3-Hydroxyacyl Coenzyme A Dehydrogenase | H+ + NADPH + 2-trans-4-cis-decadienoyl-CoA ⇌ NADP+ + trans-3-decenoyl-CoA | cytosol | 1.1.1.35 | HSD17B10 | 11356164, 7775433
2MB2COAc: Transport of 2-Methylcrotonoyl Coenzyme A into Cytosol | tiglyl-CoA [mitochondria] ⇌ tiglyl-CoA [cytosol] | several | - | DBI | 20511713, 11859412, 16908521, 8001684
3HBCOARc: Transport of (R)-3-Hydroxybutanoyl Coenzyme A into Cytosol | (R)-3-hydroxybutanoyl-CoA [mitochondria] ⇌ (R)-3-hydroxybutanoyl-CoA [cytosol] | several | - | DBI | 20511713, 11859412, 16908521, 8001684
C4CRNe: Transport of Butyryl Carnitine into the Extra Cellular Space | O-butanoylcarnitine [cytosol] → O-butanoylcarnitine [extracellular] | several | 1.1.1.62 | - | -
C8CRNe: Transport of Octanoyl Carnitine into the Extra Cellular Space | L-octanoylcarnitine [cytosol] → L-octanoylcarnitine [extracellular] | several | - | - | -
DCATDr: Transport of Decanoate (N-C10:0) into the E.R. by Diffusion | decanoic acid [cytosol] ⇌ decanoic acid [endoplasmic reticulum] | several | - | - | -
FAOXMC10OHMC10r: Fatty Acid Omega Oxidation (Mc10->W-Ohmc10), Endoplasmatic Reticulum | H+ + NADPH + O2 + decanoic acid → H2O + NADP+ + W-Hydroxydecanoicacid | endoplasmic reticulum | - | (LOC110259328 or CYP4F52) and LOC110259329 | -
OMHDEACIDTD: Transport of W-Hydroxydecanoic Acid by Diffusion | W-Hydroxydecanoicacid [endoplasmic reticulum] ⇌ W-Hydroxydecanoicacid [cytosol] | several | - | - | 10331655, 11478366
FAOXOHMC10DC10c: Fatty Acid Omega Oxidation (W-Ohmc10->Dc10) | H2O + 2 NAD+ + W-Hydroxydecanoicacid → 3 H+ + 2 NADH + Sebacicacid | cytosol | - | ADH5 and ALDH3A2 | -
SEBACACT: Activation of Sebacic Acidd | ATP + CoA + Sebacicacid → AMP + PPi + Sebacoyl Coenzyme A | cytosol | - | - | -
SEBACIDtx: Transport of Sebacic Acid into Cytosol (Diffusion) | Sebacicacid [peroxisome] ⇌ Sebacicacid [cytosol] | several | - | - | -
DOCO13EFATP: Absorption Or Uptake of 13-Docosenoic Acid into Cells | ATP [cytosol] + cis-erucic acid [extracellular] + CoA [cytosol] → AMP [cytosol] + PPi [cytosol] + 13-Docosenoyl Coenzyme A [cytosol] | several | - | SLC27A2 or SLC27A4 or SLC27A3 or SLC27A1 or SLC27A6 or SLC27A5 | 16868315, 17901542, 17495600
DOCOSACTDr: Transport of Docosanoic Acid by Diffusion | behenic acid [cytosol] ⇌ behenic acid [endoplasmic reticulum] | several | - | - | 10331655, 11478365
FAOXC22C22DCHYr: Fatty Acid Omega Oxidation by Hydroxylases (C22->C22Dc), Endoplasmatic Reticulum | behenic acid + 2 H+ + 3 NADPH + 3 O2 → 4 H2O + 3 NADP+ + Docosanedioicacid | endoplasmic reticulum | - | (LOC110259328 or CYP4F52) and LOC110259329 | 15716582, 19783438
DOCOSADIACTD: Transport of Docosanedioic Acid by Diffusion | Docosanedioicacid [endoplasmic reticulum] ⇌ Docosanedioicacid [cytosol] | several | - | - | 10331655, 11478366
DOCOSDIACTD: Excretion of Docosanedioic Acid | Docosanedioicacid [cytosol] ⇌ Docosanedioicacid [extracellular] | several | - | - | 15716582
FAOXC22OHC22r: Fatty Acid Omega Oxidation (C22->W-Ohc22), Endoplasmatic Reticulum | behenic acid + NADPH + O2 → H2O + NADP+ + W-Hydroxydocosanoicacid | endoplasmic reticulum | - | (LOC110259328 or CYP4F52) and LOC110259329 | 15716582, 19783438
OMHDOCOSACTD: Transport of W-Hydroxydocosanoic Acid by Diffusion | W-Hydroxydocosanoicacid [endoplasmic reticulum] ⇌ W-Hydroxydocosanoicacid [cytosol] | several | - | - | 10331655, 11478366
FAOXOHC22C22DCc: Fatty Acid Omega Oxidation (W-Ohc22->C22Dc) | H2O + 2 NAD+ + W-Hydroxydocosanoicacid → 2 H+ + 2 NADH + Docosanedioicacid | cytosol | - | ADH5 and ALDH3A2 | 15716582
FAOXC101C8x: Fatty Acid Beta Oxidation (C10:1->C8:0), Peroxisomal | (2E)-decenoyl-CoA + CoA + H2O + NAD+ → acetyl-CoA + H+ + NADH + octanoyl-CoA | peroxisome | - | ACAA1 and HSD17B4 and EHHADH | 20558530
FAOXC102C81m: Fatty Acid Beta Oxidation (C10:2->C8:1), Mitochondrial | CoA + H2O + NAD+ + 2,7-Decadienoyl Coenzyme A → acetyl-CoA + H+ + NADH + 5-Octenoyl Coenzyme A | mitochondria | - | ACAA2 and HADH and ECHS1 | 20195903, 20490924
FAOXC81C61m: Fatty Acid Beta Oxidation (C8:1->C6:1), Mitochondrial | CoA + FAD + H2O + NAD+ + 5-Octenoyl Coenzyme A → acetyl-CoA + FADH2 + H+ + NADH + 3-Hexenoyl Coenzyme A | mitochondria | - | ACADM and ACAA2 and HADH and ECHS1 | 20195903, 20490924
FAOXC121C10x: Fatty Acid Beta Xoidation (C12:1->C10), Peroxisomal | (2E)-dodecenoyl-CoA + CoA + H2O + NAD+ → acetyl-CoA + decanoyl-CoA + H+ + NADH | peroxisome | - | ACAA1 and HSD17B4 and EHHADH | 10709653, 11296696, 11330072, 16766224
FAOXC122C101m: Fatty Acid Beta Oxidation (C12:2->C10:1), Mitochondrial | CoA + H2O + NAD+ + 2,6-Dodecadienoyl Coenzyme A → 4-cis-decenoyl-CoA + acetyl-CoA + H+ + NADH | mitochondria | - | ACAA2 and HADH and ECHS1 | 20195903, 20490924
RE3626M: Acyl Coenzyme A Oxidase | 4-cis-decenoyl-CoA + O2 → 2-trans-4-cis-decadienoyl-CoA + H2O2 | mitochondria | 1.3.3.6 | ACOX1 | 11356164, 7775433
FAOXC102C101m: Reduction (C10:2->C10:1), Mitochondrial | 2-trans-4-cis-decadienoyl-CoA + H+ + NADPH → NADP+ + trans-3-decenoyl-CoA | mitochondria | - | DECR1 | 7818482
FAOXC123C102m: Fatty Acid Beta Oxidation (C12:3->C10:2), Mitochondrial | CoA + H2O + NAD+ + 2,6,9-Dodecatrienoyl Coenzyme A → acetyl-CoA + H+ + NADH + 4,7-Decadienoyl Coenzyme A | mitochondria | - | ACAA2 and HADH and ECHS1 | 20195903, 20490924
FAOXC102C103m: Fatty Acid Beta Oxidation (C10:2->C10:3), Mitochondrial | FAD + 4,7-Decadienoyl Coenzyme A → FADH2 + 2,4,7-Decatrienoyl Coenzyme A | mitochondria | - | ACADM | 15337167
FAOXC103C102m: Fatty Acid Beta Oxidation (C10:3->C10:2), Mitochondrial | H+ + NADPH + 2,4,7-Decatrienoyl Coenzyme A → NADP+ + 3,7-Decadienoyl Coenzyme A | mitochondria | - | DECR1 | 7818482
FAOXC15NADPx: Fatty Acid Alpha Oxidation (2-Hydroxyphytanoyl Coenzyme A) (NADP), Peroxisomal | 2-hydroxyphytanoyl-CoA + H2O + NADP+ → formyl-CoA + 2 H+ + NADPH + pristanic acid | peroxisome | - | HACL1 and ALDH3A2 | 11356164, 8144536
FAOXC15NADx: Fatty Acid Alpha Oxidation (2-Hydroxyphytanoyl Coenzyme A) (NAD), Peroxisomal | 2-hydroxyphytanoyl-CoA + H2O + NAD+ → formyl-CoA + 2 H+ + NADH + pristanic acid | peroxisome | - | HACL1 and ALDH3A2 | 11591435
FAOXC163GC142m: Fatty Acid Beta Oxidation (C16:3->C14:2), Mitochondrial | CoA + H2O + NAD+ + 2,7,10-Hexadecatrienoyl Coenzyme A → acetyl-CoA + H+ + NADH + 5,8-Tetradecadienoyl Coenzyme A | mitochondria | - | HADHB and HADHA | 20195903, 20490924
FAOXC164C143m: Fatty Acid Beta Oxidation (C16:4->C14:3), Mitochondrial | CoA + H2O + NAD+ + 2,7,10,13-Hexadecatetraenoyl Coenzyme A → acetyl-CoA + H+ + NADH + 5,8,11-Tetradecatrienoyl Coenzyme A | mitochondria | - | HADHB and HADHA | 20195903, 20490924
FAOXC16BRx: Fatty Acid Activation (C16Br), Peroxisomal | ATP + CoA + Phytanate → AMP + phytanoyl-CoA + PPi | peroxisome | - | SLC27A2 | 11591435
FAOXC16OHC16r: Fatty Acid Omega Oxidation (C16->W-Ohc16), Endoplasmatic Reticulum | H+ + NADPH + O2 + palmitate → H2O + NADP+ + 16-hydroxyhexadecanoic acid | endoplasmic reticulum | - | (LOC110259328 or CYP4F52) and LOC110259329 | 4703570, 9827430, 15060085
OMHPALTD: Transport of W-Hydroxypalmitic Acid by Diffusion | 16-hydroxyhexadecanoic acid [endoplasmic reticulum] ⇌ 16-hydroxyhexadecanoic acid [cytosol] | several | - | - | 10331655, 11478366
FAOXOHC16C16DCc: Fatty Acid Omega Oxidation (W-Ohc16->C16Dc) | 16-hydroxyhexadecanoic acid + H2O + 2 NAD+ → 3 H+ + 2 NADH + Hexadecanediocacid | cytosol | - | ADH5 and ALDH3A2 | 15060085
HEXDIACtr: Transport of Hexadecanedioc Acid by Diffusion | Hexadecanediocacid [cytosol] ⇌ Hexadecanediocacid [endoplasmic reticulum] | several | - | - | 10331655, 11478366
FAOXC16DCr: Fatty Acid Activation (C16Dc), Endoplasmatic Reticulum | ATP + CoA + Hexadecanediocacid → AMP + PPi + Hexadecanedioyl Coenzyme A | endoplasmic reticulum | - | ACSL5 | 15060085
HEXDICOAACBP: Transport of Hexadecanedioyl Coa | Hexadecanedioyl Coenzyme A [endoplasmic reticulum] ⇌ Hexadecanedioyl Coenzyme A [cytosol] | several | - | DBI | 20511713, 11859412, 16908521, 8001684
HEXDICOAACBPx: Transport of Hexadecanedioyl Coa | Hexadecanedioyl Coenzyme A [endoplasmic reticulum] → Hexadecanedioyl Coenzyme A [peroxisome] | several | - | DBI | 20511713, 11859412, 16908521, 8001684
FAOXC16DCC14DCx: Fatty Acid Beta Oxidation (C16Dc->C14Dc), Peroxisomal | CoA + H2O + NAD+ + O2 + Hexadecanedioyl Coenzyme A → acetyl-CoA + H+ + H2O2 + NADH + Tetradecanedioyl Coenzyme A | peroxisome | - | ACAA1 and ACOX1 and HSD17B4 and EHHADH | 15060085, 9827430
FAOXC14DCC12DCx: Fatty Acid Beta Oxidation (C14Dc->C12Dc), Peroxisomal | CoA + H2O + NAD+ + O2 + Tetradecanedioyl Coenzyme A → acetyl-CoA + H+ + H2O2 + NADH + Dodecanedioyl Coenzyme A | peroxisome | - | ACAA1 and ACOX1 and HSD17B4 and EHHADH | 15060085, 9827430, 12651823
C12DCACOT: Thioesterification of Dodecanedioyl Coenzyme A for Release into Cytosol | H2O + Dodecanedioyl Coenzyme A → CoA + H+ + Dodecanedioic Acid | peroxisome | - | ACOT8 | 15007068, 18538142
C12DCTD: Transport of Dodecanedioic Acid by Diffusion | Dodecanedioic Acid [peroxisome] ⇌ Dodecanedioic Acid [cytosol] | several | - | - | -
C12DCACT: Activation of Dodecanedioic Acid | ATP + CoA + Dodecanedioic Acid → AMP + PPi + Dodecanedioyl Coenzyme A | cytosol | - | - | -
FAOXC12DCC10DCx: Fatty Acid Beta Oxidation (C12Dc->C10Dc), Peroxisomal | CoA + H2O + NAD+ + O2 + Dodecanedioyl Coenzyme A → acetyl-CoA + H+ + H2O2 + NADH + Sebacoyl Coenzyme A | peroxisome | - | ACAA1 and ACOX1 and HSD17B4 and EHHADH | 15060085, 9827430
FAOXC10DCC8DCx: Fatty Acid Beta Oxidation (C10Dc->C8Dc) | CoA + H2O + NAD+ + O2 + Sebacoyl Coenzyme A → acetyl-CoA + H+ + H2O2 + NADH + Suberyl Coenzyme A | peroxisome | - | ACAA1 and ACOX1 and HSD17B4 and EHHADH | 15060085, 9827430
FAOXC8DCC6DCx: Fatty Acid Beta Oxidation (C8Dc->C6Dc), Peroxisomal | CoA + H2O + NAD+ + O2 + Suberyl Coenzyme A → acetyl-CoA + H+ + H2O2 + NADH + Adipoyl Coenzyme A | peroxisome | - | ACAA1 and ACOX1 and HSD17B4 and EHHADH | 15060085, 9827430
ADPCOACROT: Production of Adipoyl Carnitine | L-carnitine + Adipoyl Coenzyme A ⇌ CoA + Adipoyl Carnitine | peroxisome | - | CROT | 15060085, 20560540
ADPCOAPTE: Thioesterification of Adipoyl Coenzyme A for Release into Cytosol | H2O + Adipoyl Coenzyme A → CoA + H+ + Adipic Acid | peroxisome | - | ACOT8 | 15007068, 18538142
ADPACtx: Transport into Cytosol (Diffusion) | Adipic Acid [peroxisome] ⇌ Adipic Acid [cytosol] | several | - | - | -
ADPACDAc: Activation of Adipic Acid for Formation of Adipoyl Carnitine | ATP + CoA + Adipic Acid → AMP + PPi + Adipoyl Coenzyme A | cytosol | - | - | -
FAOXC6DCC4DCx: Fatty Acid Beta Oxidation (C6Dc->C4Dc), Peroxisomal | CoA + H2O + NAD+ + O2 + Adipoyl Coenzyme A → acetyl-CoA + H+ + H2O2 + NADH + succinyl-CoA | peroxisome | - | ACAA1 and ACOX1 and HSD17B4 and EHHADH | 15060085, 9827430
SUCCCROT: Production of Succinyl Carnitine | L-carnitine + succinyl-CoA ⇌ CoA + Succinyl Carnitine | peroxisome | - | CROT | 15060085, 20560540
SUCCOAPET: Thioesterification of Succinyl Coenzyme A for Release into Cytosol | H2O + succinyl-CoA → CoA + H+ + succinate | peroxisome | 3.1.2.3 | LOC100158115 or ACOT8 | 15007068, 18538142
3HADICOAx: Formation of 3-Hydroxy-Adipoyl Coa | H2O + O2 + Adipoyl Coenzyme A → H2O2 + 3-Hydroxy-Adipoyl Coenzyme A | peroxisome | 1.3.3.6, 4.2.1.17 | (ACOX1 and EHHADH) or (ACOX1 and ECH1) | 2739576
3HADPACx: Formation of 3-Hydroxy-Adipate | H2O + 3-Hydroxy-Adipoyl Coenzyme A → CoA + H+ + 3-Hydroxy-Adipate | peroxisome | - | - | 2739576
SBCOAACOTx: Thioesterification of Suberyl Coenzyme A for Release into Cytosol | H2O + Suberyl Coenzyme A → CoA + H+ + Suberic Acid | peroxisome | - | ACOT8 | 15007068, 18538142
SUBEACtx: Transport of Suberic Acid into Cytosol (Diffusion) | Suberic Acid [peroxisome] ⇌ Suberic Acid [cytosol] | several | - | - | -
SUBERICACT: Activation of Suberic Acid for Formation of Suberyl Carnitine | ATP + CoA + Suberic Acid → AMP + PPi + Suberyl Coenzyme A | cytosol | - | - | -
SUBERCROT: Production of Suberyl Carnitine | L-carnitine + Suberyl Coenzyme A ⇌ CoA + Suberyl Carnitine | peroxisome | - | CROT | 15060085, 20560540
3OHSUBCOAx: Formation of 3-Hydoxy-Suberyl Coa | H2O + O2 + Suberyl Coenzyme A → H2O2 + 3-Hydoxy-Suberyl Coenzyme A | peroxisome | 1.3.3.6, 4.2.1.17 | (ACOX1 and EHHADH) or (ACOX1 and ECH1) | -
3OHSUBACx: Formation of 3-Hydoxy-Suberic Acid | H2O + 3-Hydoxy-Suberyl Coenzyme A → CoA + H+ + 3-Hydoxy-Suberic Acid | peroxisome | - | - | -
SEBCOACROT: Production of Sebacoyl Carnitine | L-carnitine + Sebacoyl Coenzyme A ⇌ CoA + Sebacoyl Carnitine | peroxisome | - | CROT | 15060085, 20560540
SEBCOAPET: Thioesterification of Sebacoylcoa for Release into Cytosol | H2O + Sebacoyl Coenzyme A → CoA + H+ + Sebacicacid | peroxisome | - | ACOT8 | 15007068, 18538142
3OHSEBCOAx: Formation of 3-Hydroxy-Sebacoyl Coa | H2O + O2 + Sebacoyl Coenzyme A → H2O2 + 3-Hydroxy-Sebacoyl Coenzyme A | peroxisome | 1.3.3.6, 4.2.1.17 | (ACOX1 and EHHADH) or (ACOX1 and ECH1) | 8295400, 14708889, 1444166
3OHSEBACx: Formation of 3-Hydroxy-Sebacic Acid | H2O + 3-Hydroxy-Sebacoyl Coenzyme A → CoA + H+ + 3-Hydroxy-Sebacic Acid | peroxisome | - | - | 8295400, 14708889, 1444166
FAOXC12DCx: Production of Dodecanedioyl Carnitine | L-carnitine + Dodecanedioyl Coenzyme A ⇌ CoA + Dodecanedioyl Carnitine | peroxisome | - | CROT | 15060085, 20560540
FAOXC17C15m: Fatty Acid Beta Oxidation (C17->C15), Mitochondrial | CoA + FAD + H2O + heptadecanoyl-CoA + NAD+ → acetyl-CoA + FADH2 + H+ + NADH + pentadecanoyl-CoA | mitochondria | - | HADHB and HADHA and ACADVL | -
FAOXC150m: Beta Oxidation of Long Chain Fatty Acid (Odd Chain) | 6 CoA + 6 FAD + 6 H2O + 6 NAD+ + pentadecanoyl-CoA → 6 acetyl-CoA + 6 FADH2 + 6 H+ + 6 NADH + propanoyl-CoA | mitochondria | 1.3.99.3 | ACADM or ACADS | 2565344
FAOXC15C13m: Fatty Acid Beta Oxidation (C15->C13), Mitochondrial | CoA + FAD + H2O + NAD+ + pentadecanoyl-CoA → acetyl-CoA + FADH2 + H+ + NADH + Tridecanoyl Coenzyme A | mitochondria | - | HADHB and HADHA and ACADVL | -
FAOXC13C11m: Fatty Acid Beta Oxidation (C13->C11), Mitochondrial | CoA + FAD + H2O + NAD+ + Tridecanoyl Coenzyme A → acetyl-CoA + FADH2 + H+ + NADH + Undecanoyl Coenzyme A | mitochondria | - | HADHB and HADHA and ACADVL | -
FAOXC11C9m: Fatty Acid Beta Oxidation (C11->C9), Mitochondrial | CoA + FAD + H2O + NAD+ + Undecanoyl Coenzyme A → acetyl-CoA + FADH2 + H+ + NADH + Nonanoyl Coenzyme A | mitochondria | - | ACADM and ACAA2 and HADH and ECHS1 | -
FAOXC9C7m: Fatty Acid Beta Oxidation (C9->C7), Mitochondrial | CoA + FAD + H2O + NAD+ + Nonanoyl Coenzyme A → acetyl-CoA + FADH2 + H+ + NADH + Heptanoyl Coenzyme A | mitochondria | - | ACADM and ACAA2 and HADH and ECHS1 | -
FAOXC7C5m: Fatty Acid Beta Oxidation (C7->C5), Mitochondrial | CoA + FAD + H2O + NAD+ + Heptanoyl Coenzyme A → acetyl-CoA + FADH2 + H+ + NADH + Pentanoyl Coenzyme A | mitochondria | - | ACADM and ACAA2 and HADH and ECHS1 | -
FAOXC5C3x: Fatty Acid Beta Oxidation (C5->C3), Mitochondrial | CoA + FAD + H2O + NAD+ + Pentanoyl Coenzyme A → acetyl-CoA + FADH2 + H+ + NADH + propanoyl-CoA | mitochondria | - | ACAA2 and HADH and ACADS and ECHS1 | -
FAOXC184C163m: Fatty Acid Beta Oxidation (C18:4->C16:3), Mitochondrial | CoA + H2O + NAD+ + 2,6,9,12-Octadecatetraenoyl Coenzyme A → acetyl-CoA + H+ + NADH + 4,7,10-Hexadecatrienoyl Coenzyme A | mitochondria | - | HADHB and HADHA | 20195903, 20490924
FAOXC185C164m: Fatty Acid Beta Oxidation (C18:5->C16:4), Mitochondrial | CoA + H2O + NAD+ + 2,6,9,12,15-Octadecapentenoyl Coenzyme A → acetyl-CoA + H+ + NADH + 4,7,10,13-Hexadecatetraenoyl Coenzyme A | mitochondria | - | HADHB and HADHA and ACADVL | 20195903, 20490924
FAOXC225C204m: Fatty Acid Beta Oxidation (C22:5->C20:4), Mitochondrial | CoA + H2O + NAD+ + 2,7,10,13,16-Docosapentenoyl Coenzyme A → acetyl-CoA + H+ + NADH + 5,8,11,14-Eicosatetraenoyl Coenzyme A | mitochondria | - | HADHB and HADHA | 20195903, 20490924
FAOXC204C184m: Fatty Acid Beta Oxidation (C20:4->C18:4), Mitochondrial | CoA + FAD + H2O + NAD+ + 5,8,11,14-Eicosatetraenoyl Coenzyme A → acetyl-CoA + FADH2 + H+ + NADH + 3,6,9,12-Octadecatetraenoyl Coenzyme A | mitochondria | - | HADHB and HADHA and ACADVL | 20195903, 20490924
FAOXC225C226m: Fatty Acid Beta Oxidation (C22:5->C22:6), Mitochondrial | (4Z,7Z,10Z,13Z,16Z)-docosapentaenoyl-CoA + FAD → FADH2 + 2,4,7,10,13,16-Docosahexenoyl Coenzyme A | mitochondria | - | ACADVL | -
FAOXC226C225m: Fatty Acid Beta Oxidation (C22:6->C22:5), Mitochondrial | H+ + NADPH + 2,4,7,10,13,16-Docosahexenoyl Coenzyme A → NADP+ + 3,7,10,13,16-Docosapentenoyl Coenzyme A | mitochondria | - | DECR1 | 7818482
FAOXC226C205m: Fatty Acid Beta Oxidation (C22:6->C20:5), Mitochondrial | CoA + H2O + NAD+ + 2,7,10,13,16,19-Docosahexenoyl Coenzyme A → acetyl-CoA + H+ + NADH + 5,8,11,14,17-Eicosapentenoyl Coenzyme A | mitochondria | - | HADHB and HADHA and ACADVL | 20195903, 20490924
FAOXC205C185m: Fatty Acid Beta Oxidation (C20:5->C18:5), Mitochondrial | CoA + FAD + H2O + NAD+ + 5,8,11,14,17-Eicosapentenoyl Coenzyme A → acetyl-CoA + FADH2 + H+ + NADH + 3,6,9,12,15-Octadecapentenoyl Coenzyme A | mitochondria | - | HADHB and HADHA and ACADVL | 20195903, 20490924
5EIPENCm: Hydrolysis of 5, 8, 11, 14, 17-Eicosapentenoylcoa to 5, 8, 11, 14, 17-Eicosapentenoic Acid | H2O + 5,8,11,14,17-Eicosapentenoyl Coenzyme A → CoA + H+ + 5,8,11,14,17-Eicosapentenoic Acid | mitochondria | 3.1.2.2 | ACOT7 or ACOT8 or ACOT13 | 11755680
FAOXC226C227m: Fatty Acid Beta Oxidation (C22:6->C22:7), Mitochondrial | (4Z,7Z,10Z,13Z,16Z,19Z)-docosahexaenoyl-CoA + FAD → FADH2 + 2,4,7,10,13,16,19-Docosaheptenoyl Coenzyme A | mitochondria | - | ACADVL | -
FAOXC227C226m: Fatty Acid Beta Oxidation (C22:7->C22:6), Mitochondrial | H+ + NADPH + 2,4,7,10,13,16,19-Docosaheptenoyl Coenzyme A → NADP+ + 3,7,10,13,16,19-Docosahexenoyl Coenzyme A | mitochondria | - | DECR1 | 7818482
FAOXC241C221x: Fatty Acid Beta Oxidation (C24:1->C22:1), Peroxisomal | (15Z)-tetracosenoyl-CoA + CoA + H2O + NAD+ + O2 → acetyl-CoA + H+ + H2O2 + NADH + 13-Docosenoyl Coenzyme A | peroxisome | - | ACAA1 and ACOX1 and HSD17B4 and EHHADH | 20626744
FAOXC221C201x: Fatty Acid Beta Oxidation (C22:1->C20:1), Peroxisomal | CoA + H2O + NAD+ + O2 + 13-Docosenoyl Coenzyme A → acetyl-CoA + H+ + H2O2 + NADH + 11-Eicosenoyl Coenzyme A | peroxisome | - | ACAA1 and ACOX1 and HSD17B4 and EHHADH | 20626744
FAOXC201C181x: Fatty Acid Beta Xoidation (C20:1->C18:1), Peroxisomal | CoA + H2O + NAD+ + O2 + 11-Eicosenoyl Coenzyme A → acetyl-CoA + H+ + H2O2 + NADH + 9-Octadecenoyl Coenzyme A | peroxisome | - | ACAA1 and ACOX1 and HSD17B4 and EHHADH | 20626744, 3821403
FAOXC181C161x: Fatty Acid Beta Xoidation (C18:1->C16:1), Peroxisomal | CoA + H2O + NAD+ + O2 + 9-Octadecenoyl Coenzyme A → acetyl-CoA + H+ + H2O2 + NADH + 7-Hexadecenoyl Coenzyme A | peroxisome | - | ACAA1 and ACOX1 and HSD17B4 and EHHADH | 10709653, 11296696, 11330072, 16766224, 3821403
FAOXC161C141x: Fatty Acid Beta Xoidation (C16:1->C14:1), Peroxisomal | CoA + H2O + NAD+ + O2 + 7-Hexadecenoyl Coenzyme A → acetyl-CoA + H+ + H2O2 + NADH + 5-Tetradecenoyl Coenzyme A | peroxisome | - | ACAA1 and ACOX1 and HSD17B4 and EHHADH | 10709653, 11296696, 11330072, 16766224
FAOXC141C121x: Fatty Acid Beta Xoidation (C14:1->C12:1), Peroxisomal | CoA + H2O + NAD+ + O2 + 5-Tetradecenoyl Coenzyme A → (3Z)-dodecenoyl-CoA + acetyl-CoA + H+ + H2O2 + NADH | peroxisome | - | ACAA1 and ACOX1 and HSD17B4 and EHHADH | 10709653, 11296696, 11330072, 16766224
FAOXC5C5OHm: Fatty Acid Beta Oxidation (C5->C5Oh), Mitochondrial | 3-methylcrotonyl-CoA + H2O → 3-Hydroxyisovaleryl Coenzyme A | mitochondria | - | - | -
HIVCACBP: Transport of 3-Hydroxyisovalerylcoa from Mitochondria into the Cytosol | 3-Hydroxyisovaleryl Coenzyme A [mitochondria] ⇌ 3-Hydroxyisovaleryl Coenzyme A [cytosol] | several | - | DBI | 20511713, 11859412, 16908521, 8001684
FAOXC9BRC7BRm: Fatty Acid Beta Oxidation (C9Br->C7Br), Mitochondrial | CoA + FAD + H2O + NAD+ + 4,8-Dimethylnonanoyl Coenzyme A → acetyl-CoA + FADH2 + H+ + NADH + 2,6-Dimethyl Heptanoyl Coenzyme A | mitochondria | - | - | 9469587, 9714723, 11591435
FAOXTC122TC101m: Fatty Acid Beta Oxidation Trans (C12:2->C10:1), Mitochondrial | CoA + H2O + NAD+ + Trans2,6Dodecadienoyl Coenzyme A → acetyl-CoA + H+ + NADH + Trans4Decenoyl Coenzyme A | mitochondria | - | ACAA2 and HADH and ECHS1 | 20195903, 20490924
FAOXTC101TC102m: Fatty Acid Beta Oxidation Trans (C10:1->C10:2), Mitochondrial | FAD + Trans4Decenoyl Coenzyme A → FADH2 + Cis2Trans4Decadienoyl Coenzyme A | mitochondria | - | ACADM | 15337167
FAOXTC102C101m: Fatty Acid Beta Oxidation Trans (C10:2->C10:1), Mitochondrial | H+ + NADPH + Cis2Trans4Decadienoyl Coenzyme A → NADP+ + trans-3-decenoyl-CoA | mitochondria | - | DECR1 | 7818482
FAOXTC182TC162m: Fatty Acid Beta Oxidation Trans (C18:2->C16:2), Mitochondrial | (6Z,9Z)-octadecadienoyl-CoA + CoA + FAD + H2O + NAD+ → acetyl-CoA + FADH2 + H+ + NADH + Trans7,10-Hexadecadienoyl Coenzyme A | mitochondria | - | HADHB and HADHA and ACADVL | 20195903, 20490924
FAOXC162C162OHm: Fatty Acid Beta Oxidation (C16:2->C16:2Oh), Mitochondrial | FAD + H2O + Trans7,10-Hexadecadienoyl Coenzyme A → FADH2 + 3-Hydroxy Trans7,10-Hexadecadienoyl Coenzyme A | mitochondria | - | HADHA and ACADVL | 21281499
C162ACBP: Transport of 3-Hydroxy Trans7, 10-Hexadecadienoylcoa from Mitochondria into Cytosol | 3-Hydroxy Trans7,10-Hexadecadienoyl Coenzyme A [mitochondria] ⇌ 3-Hydroxy Trans7,10-Hexadecadienoyl Coenzyme A [cytosol] | several | - | DBI | 20511713, 11859412, 16908521, 8001684
FAOXTC162TC142m: Fatty Acid Beta Oxidation Trans (C16:2->C14:2), Mitochondrial | CoA + FAD + H2O + NAD+ + Trans7,10-Hexadecadienoyl Coenzyme A → acetyl-CoA + FADH2 + H+ + NADH + Trans5,8Tetradecadienoyl Coenzyme A | mitochondria | - | HADHB and HADHA and ACADVL | 20195903, 20490924
FAOXC142C142OHm: Fatty Acid Beta Oxidation (C14:2->C14:2Oh), Mitochondrial | FAD + H2O + Trans5,8Tetradecadienoyl Coenzyme A → FADH2 + 3-Hydroxy Trans5,8Tetradecadienoyl Coenzyme A | mitochondria | - | HADHA and ACADVL | 21281499
C142ACBP: Transport of 3-Hydroxytetradeca Dienoyl Coenzyme A from Mitochondria into Cytosol | 3-Hydroxy Trans5,8Tetradecadienoyl Coenzyme A [mitochondria] ⇌ 3-Hydroxy Trans5,8Tetradecadienoyl Coenzyme A [cytosol] | several | - | DBI | 20511713, 11859412, 16908521, 8001684
FAOXTC142TC122m: Fatty Acid Beta Oxidation Trans (C14:2->C12:2), Mitochondrial | CoA + FAD + H2O + NAD+ + Trans5,8Tetradecadienoyl Coenzyme A → acetyl-CoA + FADH2 + H+ + NADH + Trans3,6Dodecadienoyl Coenzyme A | mitochondria | - | HADHB and HADHA and ACADVL | 20195903, 20490924
THEXDDm: Hydrolysis of Trans7, 10-Hexadecadienoylcoa to 7Z, 10Z-Hexadecadienoic Acid | H2O + Trans7,10-Hexadecadienoyl Coenzyme A → CoA + H+ + 7Z,10Z-Hexadecadienoic Acid | mitochondria | 3.1.2.2 | ACOT7 or ACOT8 or ACOT13 | 11755680
GLUTCOAACBP: Transport of Glutaryl Coenzyme A from Mitochondria into Cytosol | glutaryl-CoA [mitochondria] ⇌ glutaryl-CoA [cytosol] | several | - | DBI | 20511713, 11859412, 16908521, 8001684
IVCOAACBP: Transport of Isovaleryl Coenzyme A from Mitochondria into Cytosol | isovaleryl-CoA [mitochondria] → isovaleryl-CoA [cytosol] | several | - | DBI | 20511713, 11859412, 16908521, 8001684
OCT11EFATP: Uptake of Vaccenic Acid | ATP [cytosol] + cis-vaccenic acid [extracellular] + CoA [cytosol] → AMP [cytosol] + PPi [cytosol] + 11-Octadecenoyl Coenzyme A [cytosol] | several | - | SLC27A2 or SLC27A4 or SLC27A3 or SLC27A1 or SLC27A6 or SLC27A5 | 16868315, 17901542, 17495600
SUCCACT: Activation of Succinate | ATP + CoA + succinate → AMP + PPi + succinyl-CoA | cytosol | - | - | -
TDCRNe: Transport of Myristoyl Carnitine into Extra Cellular Space | tetradecenoylcarnitine(5) [cytosol] → tetradecenoylcarnitine(5) [extracellular] | several | - | - | -
CE4843HYDc: Acylcoa Hydrolase, Cis, Cis-11, 14-Eicosadienoyl Coenzyme A | (11Z,14Z)-eicosadienoyl-CoA + H2O → CoA + H+ + Cis,Cis-11,14-Eicosadienoic Acid | cytosol | 3.1.2.2 | - | -
HXCOAc: Acylcoa Hydrolase, Cytosolic | H2O + hexanoyl-CoA ⇌ CoA + H+ + Hexanoate (N-C6:0) | cytosol | 3.1.2.2 | - | -
TETDECA511ACc: Hydrolysis of Tetradecadienoyl Coenzyme A to Cis-5, 8-Tetradecadienoic Acid | H2O + Tetradecadienoyl Coenzyme A → CoA + H+ + Cia-5,8, Tetradecadienoic Acid | cytosol | 3.1.2.2 | - | -
CAPROICc: Formation of Hexanoic Acid | H2O + hexanoyl-CoA → CoA + H+ + hexanoic acid | cytosol | - | - | 8371066
5OHHEXAc: Formation of 5-Hydroxy-Hexanoate | H+ + hexanoic acid + NADPH + O2 → H2O + NADP+ + 5-Hydroxyhexanoic Acid | cytosol | - | - | 8371066
7OHOCTAc: Formation of 7-Hydroxy-Octanoate | H+ + NADPH + O2 + octanoic acid → H2O + NADP+ + 7-Hydroxy-Octanoate | cytosol | - | - | 8799296, 2094705
ETHMALCOAc: Formation of Ethylmalonyl Coa | butyryl-CoA + CO2 → H+ + Ethylmalonyl Coenzyme A | cytosol | - | - | 500826, 8283379, 22133302, 8725270
ETHMALACc: Formation of Ethylmalonic Acid | H2O + Ethylmalonyl Coenzyme A → CoA + H+ + Ethylmalonic Acid | cytosol | - | - | 500826, 8283379, 22133302, 8725270
METHSUCCOAc: Formation of Methyl-Succinyl Coa | Ethylmalonyl Coenzyme A → Methyl-Succinyl Coenzyme A | cytosol | 1.1.1.27 | - | 8799296, 2094705
METHSUCC: Formation of Methyl-Succinate | H2O + Methyl-Succinyl Coenzyme A → CoA + H+ + Methyl-Succinate | cytosol | - | - | 8799296, 2094705
HPDECECOAm: Dehydrogenation of Heptadecanoyl Coa | FAD + heptadecanoyl-CoA → FADH2 + Trans-Delta-2-Heptadecanoyl Coenzyme A | mitochondria | 1.3.8.8 | ACADL | -
HPDECEm: Hydrolysis of Heptadecenoyl Coa | H2O + Trans-Delta-2-Heptadecanoyl Coenzyme A → CoA + H+ + Trans-Delta-2-Heptadecanoic Acid | mitochondria | 3.1.2.2 | ACOT7 or ACOT8 or ACOT13 | 11755680
EIC21114TRc: Hydrolysis of Trans, Cis, Cis-2, 11, 14-Eicosatrienoyl Coenzyme A to Trans, Cis, Cis-2, 11, 14-Eicosatrienoic Acid | H2O + trans,cis,cis-2,11,14-eicosatrienoyl-CoA → CoA + H+ + Trans,Cis,Cis-2,11,14-Eicosatrienoic Acid | cytosol | 3.1.2.2 | ACOT7 or ACOT13 or ACOT11 | 11755680
ETF: Electron Transfer Flavoprotein | FADH2 + Electron Transfer Flavoprotein Oxidized → FAD + Electron Transfer Flavoprotein Reduced | mitochondria | - | ETFA and ETFB | 3170610, 7601336
ETFQO: Electron Transfer Flavoprotein-Ubiquinone Oxidoreductase | ubiquinone + Electron Transfer Flavoprotein Reduced → ubiquinol + Electron Transfer Flavoprotein Oxidized | mitochondria | 1.5.5.1 | ETFDH | 10444348, 12049629
Boundary reactions, extracellular, both ways: Cis,Cis-11,14-Eicosadienoic Acid.